Organism: Propioniciclava tarda. Proteins placed by automatic annotation (unreviewed entries).

Member: molybdopterin molybdotransferase (EC 2.10.1.1). Genes: ET996_07430 (A0A4Q9KL40)
  adenylyl-molybdopterin + molybdate = Mo-molybdopterin + AMP + H(+) [RHEA:35047]
Member: GTP 3',8-cyclase (EC 4.1.99.22). Genes: moaA (ET996_12475, A0A4Q9KI37)
  GTP + AH2 + S-adenosyl-L-methionine = (8S)-3',8-cyclo-7,8-dihydroguanosine 5'-triphosphate + 5'-deoxyadenosine + L-methionine + A + H(+) [RHEA:49576]
Member: cyclic pyranopterin monophosphate synthase (EC 4.6.1.17). Genes: moaC (ET996_12490, A0A4Q9KJN0)
  (8S)-3',8-cyclo-7,8-dihydroguanosine 5'-triphosphate = cyclic pyranopterin phosphate + diphosphate [RHEA:49580]

Pathway: molybdopterin biosynthesis (cofactor biosynthesis) in Propioniciclava tarda.
